Pathway: Alanine, aspartate and glutamate metabolism - Natrarchaeobaculum aegyptiacum
KEGG pathway naj00250
Organism: Natrarchaeobaculum aegyptiacum (Prokaryotes > Archaea > Methanobacteriota > Natrarchaeobaculum)
Genes are placed on KEGG's reference pathway by orthology. The organism may not use every step.
Class: Metabolism > Amino acid metabolism

Reactions:
* Succinate semialdehyde => Succinate. Succinate semialdehyde + NAD+ + H2O <=> Succinate + NADH + H+ (R00713, EC 1.2.1.16). Catalysed by succinate-semialdehyde dehydrogenase / glutarate-semialdehyde dehydrogenase: gabD2 (B1756_16735).
* Succinate semialdehyde => Succinate. Succinate semialdehyde + NADP+ + H2O <=> Succinate + NADPH + H+ (R00714, EC 1.2.1.16, 1.2.1.79). Catalysed by succinate-semialdehyde dehydrogenase / glutarate-semialdehyde dehydrogenase: gabD2.
* L-Glutamate <=> Ammonia + 2-Oxoglutarate. L-Glutamate + NAD+ + H2O <=> 2-Oxoglutarate + Ammonia + NADH + H+ (R00243, EC 1.4.1.3). Catalysed by glutamate dehydrogenase (NAD(P)+): B1756_18530, B1756_13740.
* L-Glutamate <=> Ammonia + 2-Oxoglutarate. L-Glutamate + NADP+ + H2O <=> 2-Oxoglutarate + Ammonia + NADPH + H+ (R00248, EC 1.4.1.3). Catalysed by glutamate dehydrogenase (NAD(P)+): B1756_18530, B1756_13740.
* L-Glutamate => L-Glutamine. ATP + L-Glutamate + Ammonia <=> ADP + Orthophosphate + L-Glutamine (R00253, EC 6.3.1.2). Catalysed by glutamine synthetase: B1756_16055, B1756_13120.
* L-Glutamine => Ammonia + L-Glutamate. L-Glutamine + H2O <=> L-Glutamate + Ammonia (R00256, EC 3.5.1.2, 6.3.5.5). Catalysed by carbamoyl-phosphate synthase large subunit: B1756_14720; carbamoyl-phosphate synthase small subunit: B1756_05185; phosphoribosylformylglycinamidine synthase subunit PurQ / glutaminase: B1756_06165.
* L-Glutamine => Carbamoyl phosphate. 2 ATP + L-Glutamine + HCO3- + H2O <=> 2 ADP + Orthophosphate + L-Glutamate + Carbamoyl phosphate (R00575, EC 6.3.5.5). Catalysed by carbamoyl-phosphate synthase large subunit: B1756_14720; carbamoyl-phosphate synthase small subunit: B1756_05185.
* L-Glutamine => D-Glucosamine 6-phosphate. L-Glutamine + D-Fructose 6-phosphate <=> L-Glutamate + D-Glucosamine 6-phosphate (R00768, EC 2.6.1.16). Catalysed by glutamine---fructose-6-phosphate transaminase (isomerizing): B1756_02155, B1756_09555, B1756_14555, B1756_07950.
* L-Glutamine => 5-Phosphoribosylamine. 5-Phosphoribosylamine + Diphosphate + L-Glutamate <=> L-Glutamine + 5-Phospho-alpha-D-ribose 1-diphosphate + H2O (R01072, EC 2.4.2.14). Catalysed by amidophosphoribosyltransferase: B1756_04565.
* Pyruvate => L-Alanine. L-Alanine + NAD+ + H2O <=> Pyruvate + Ammonia + NADH + H+ (R00396, EC 1.4.1.1). Catalysed by alanine dehydrogenase: B1756_07385.
* L-Alanine => Pyruvate. L-Alanine + Glyoxylate <=> Pyruvate + Glycine (R00369, EC 2.6.1.44). Catalysed by alanine-glyoxylate transaminase / serine-glyoxylate transaminase / serine-pyruvate transaminase: B1756_00495.
* L-Aspartate <=> Oxaloacetate. L-Aspartate + 2-Oxoglutarate <=> Oxaloacetate + L-Glutamate (R00355, EC 2.6.1.1). Catalysed by aspartate aminotransferase: B1756_15130, B1756_01670, B1756_16380.
* L-Aspartate => Oxaloacetate. L-Aspartate + H2O + Oxygen <=> Oxaloacetate + Ammonia + Hydrogen peroxide (R00357, EC 1.4.3.16). Catalysed by L-aspartate oxidase: B1756_11305.
* L-Aspartate <=> L-Asparagine. ATP + L-Aspartate + L-Glutamine + H2O <=> AMP + Diphosphate + L-Asparagine + L-Glutamate (R00578, EC 6.3.5.4). Catalysed by asparagine synthase (glutamine-hydrolysing): B1756_09620, B1756_00595.
* L-Aspartate => N6-(1,2-Dicarboxyethyl)-AMP. GTP + IMP + L-Aspartate <=> GDP + Orthophosphate + N6-(1,2-Dicarboxyethyl)-AMP (R01135, EC 6.3.4.4). Catalysed by adenylosuccinate synthase: B1756_16120.
* N6-(1,2-Dicarboxyethyl)-AMP => Fumarate. N6-(1,2-Dicarboxyethyl)-AMP <=> Fumarate + AMP (R01083, EC 4.3.2.2). Catalysed by adenylosuccinate lyase: B1756_13480.
* L-Aspartate => N-Carbamoyl-L-aspartate. Carbamoyl phosphate + L-Aspartate <=> Orthophosphate + N-Carbamoyl-L-aspartate (R01397, EC 2.1.3.2). Catalysed by aspartate carbamoyltransferase catalytic subunit: B1756_17755; aspartate carbamoyltransferase regulatory subunit: B1756_17750.
* L-Aspartate => N-(L-Arginino)succinate. ATP + L-Citrulline + L-Aspartate <=> AMP + Diphosphate + N-(L-Arginino)succinate (R01954, EC 6.3.4.5). Catalysed by argininosuccinate synthase: B1756_08265.
* N-(L-Arginino)succinate => Fumarate. N-(L-Arginino)succinate <=> Fumarate + L-Arginine (R01086, EC 4.3.2.1). Catalysed by argininosuccinate lyase: B1756_08260.

Modules complete in this genome:
* Methylaspartate cycle (M00740)
